MapMan bin: Lipid metabolism > glycerolipid biosynthesis > phosphatidylethanolamine > lyso-phosphatidylethanolamine acyltransferase (LPEAT)
Species: Miscanthus sinensis
Database: MapMan bin assignment (PLAZA 5.0)
Identifier: 5.2.4.4
Parent bin: Lipid metabolism > glycerolipid biosynthesis > phosphatidylethanolamine

Genes assigned to this bin (7):
Misin01G432300, Misin05G139200, Misin06G126100, Misin16G111400, Misin17G099600, Misin18G263800, Misin19G225600
